Organism: Dolosicoccus paucivorans. Proteins placed by automatic annotation (unreviewed entries).

Sub-pathway: CoA from (R)-pantothenate
Step 1 of 5: pantothenate kinase (EC 2.7.1.33). Genes: coaA (CJ205_04910, A0A2N6SMM6)
  (R)-pantothenate + ATP = (R)-4'-phosphopantothenate + ADP + H(+) [RHEA:16373]
Step 3 of 5: phosphopantothenoylcysteine decarboxylase (EC 4.1.1.36); phosphopantothenate--cysteine ligase (CTP) (EC 6.3.2.5). Genes: coaBC (CJ205_07100, A0A2N6SLG8)
  N-[(R)-4-phosphopantothenoyl]-L-cysteine + H(+) = (R)-4'-phosphopantetheine + CO2 [RHEA:16793]
  (R)-4'-phosphopantothenate + L-cysteine + CTP = N-[(R)-4-phosphopantothenoyl]-L-cysteine + CMP + diphosphate + H(+) [RHEA:19397]
Step 4 of 5: pantetheine-phosphate adenylyltransferase (EC 2.7.7.3). Genes: coaD (CJ205_05440, A0A2N6SME4)
  (R)-4'-phosphopantetheine + ATP + H(+) = 3'-dephospho-CoA + diphosphate [RHEA:19801]
Step 5 of 5: dephospho-CoA kinase (EC 2.7.1.24). Genes: coaE (CJ205_00290, A0A2N6SQ43)
  3'-dephospho-CoA + ATP = ADP + CoA + H(+) [RHEA:18245]

Pathway: coenzyme A biosynthesis (cofactor biosynthesis) in Dolosicoccus paucivorans.
